Protein kinase A regulatory subunit

Organism: Rattus norvegicus
Modifications: cAMP on Prkar2a, cAMP on Prkar2b, cAMP on Prkar1b, cAMP on Prkar1a

Reactions it takes part in:
4 cAMP <=> 2 Protein kinase A regulatory subunit
Protein kinase A + 4 cAMP <=> 2 Protein kinase A regulatory subunit + 2 Protein kinase A catalytic subunit

Subunits:
cAMP-dependent protein kinase type II-alpha regulatory subunit (Prkar2a, UniProt Q8K1M2). Regulatory subunit of the cAMP-dependent protein kinases involved in cAMP signaling in cells. Type II regulatory chains mediate membrane association by binding to anchoring proteins, including the MAP2 kinase.
cAMP-dependent protein kinase type II-beta regulatory subunit (Prkar2b, UniProt P12369). Regulatory subunit of the cAMP-dependent protein kinases involved in cAMP signaling in cells. Type II regulatory chains mediate membrane association by binding to anchoring proteins, including the MAP2 kinase.
cAMP-dependent protein kinase type I-beta regulatory subunit (Prkar1b, UniProt P81377). Regulatory subunit of the cAMP-dependent protein kinases involved in cAMP signaling in cells.
cAMP-dependent protein kinase type I-alpha regulatory subunit (Prkar1a, UniProt P09456). Regulatory subunit of the cAMP-dependent protein kinases involved in cAMP signaling in cells.